Organism: Tumebacillus avium AR23208, genome GCF_002162355.1 (Bacilli); 5 of 8 orthologous groups of one pathway present.

- Pgl, 6-phosphogluconolactonase (COG0363; EC 3.1.1.31): CBW65_RS19215 (WP_087458216.1, 253 aa)
  6-phospho-D-glucono-1,5-lactone + H2O = 6-phospho-D-gluconate + H(+)
- Rpe, Ribulose-5-phosphate 3-epimerase (COG0036; EC 5.1.3.1): CBW65_RS16530 (WP_087459270.1, 214 aa)
  D-ribulose 5-phosphate = D-xylulose 5-phosphate
- RpiB, Ribose 5-phosphate isomerase B (COG0698; EC 5.3.1.6): CBW65_RS05225 (WP_087455935.1, 156 aa)
  aldehydo-D-ribose 5-phosphate = D-ribulose 5-phosphate
- TktA, Transketolase (COG0021; EC 2.2.1.1): CBW65_RS08805 (WP_087456500.1, 665 aa)
  D-sedoheptulose 7-phosphate + D-glyceraldehyde 3-phosphate = aldehydo-D-ribose 5-phosphate + D-xylulose 5-phosphate
- TalB, Transaldolase (COG0176; EC 2.2.1.2): CBW65_RS05380 (WP_087455963.1, 214 aa)
  D-sedoheptulose 7-phosphate + D-glyceraldehyde 3-phosphate = D-erythrose 4-phosphate + beta-D-fructose 6-phosphate
Not found in this genome: Zwf (COG0364), Gnd (COG0362), RpiA (COG0120)

Pathway or system: Pentose phosphate pathway.
